# Cupriavidus metallidurans CH34

Carbohydrate-active enzymes of this genome, by CAZy family (locus or protein name [GenBank protein]).
Taxonomy ID: 266264
Lineage: cellular organisms; Bacteria; Pseudomonadati; Pseudomonadota; Betaproteobacteria; Burkholderiales; Burkholderiaceae; Cupriavidus; Cupriavidus metallidurans
Glycoside Hydrolases (GH) in 25 proteins; GlycosylTransferases (GT) in 53 proteins; Carbohydrate Esterases (CE) in 3 proteins; Carbohydrate-Binding Modules (CBM) in 1 proteins

GH2 (1): Rmet_5840 [ABF12699.1]
GH3 (2): Rmet_2413 [ABF09290.1]; Rmet_3995 [ABF10863.1]
GH8 (1): Rmet_2251 [ABF09130.1]
GH15 (1): Rmet_0356 [ABF07242.1]
GH23 (6): Rmet_0176 [ABF07062.1]; Rmet_0335 [ABF07221.1]; Rmet_2520 [ABF09397.1]; Rmet_2697 [ABF09570.1]; Rmet_3099 [ABF09971.1]; Rmet_4693 [ABF11555.1]
GH23+CBM50 (1): Rmet_2205 [ABF09084.1]
GH73 (1): Rmet_3742 [ABF10614.1]
GH102 (1): Rmet_3173 [ABF10045.1]
GH103 (1): Rmet_0732 [ABF07618.1]
GH114 (1): Rmet_3224 [ABF10096.1]
GH166+CE21 (1): Rmet_4155 (PelA) [ABF11022.1]
GH186 (2): Rmet_4755 (MdoG) [ABF11617.1]; Rmet_3996 (MdoG) [ABF10864.1]
GH193 (1): Rmet_1386 [ABF08269.1]
GH195 (1): Rmet_1657 [ABF08540.1]
GHnc (4): Rmet_6296 (RMe0020;PilT) [CAI30166.1]; Rmet_2334 [ABF09211.1]; Rmet_6298 [CAI30164.1]; Rmet_1829 (YceG) [ABF08708.1]
GT1 (1): Rmet_2593 [ABF09470.1]
GT2 (12): Rmet_6128 (PmrF) [CAI11319.1]; Rmet_5968 (RMe0290) [CAI11253.1]; Rmet_0656 [ABF07542.1]; Rmet_0756 [ABF07642.1]; Rmet_1738 [ABF08617.1]; Rmet_2256 [ABF09135.1]; Rmet_2729 (probable fragment) [ABF09602.1]; Rmet_4171 [ABF11038.1]; Rmet_4382 [ABF11247.1]; Rmet_4590 [ABF11452.1]; Rmet_4754 [ABF11616.1]; Rmet_5618 [ABF12477.1]
GT4 (11): Rmet_0755 [ABF07641.1]; Rmet_0904 [ABF07790.1]; Rmet_2717 [ABF09590.1]; Rmet_2719 [ABF09592.1]; Rmet_2721 [ABF09594.1]; Rmet_2727 [ABF09600.1]; Rmet_4160 [ABF11027.1]; Rmet_5854 [ABF12713.1]; Rmet_5856 [ABF12715.1]; Rmet_5728 [ABF12587.1]; Rmet_5853 [ABF12712.1]
GT9 (3): Rmet_0491 [ABF07377.1]; Rmet_2224 [ABF09103.1]; Rmet_2715 [ABF09588.1]
GT19 (1): Rmet_1448 [ABF08331.1]
GT20 (1): Rmet_0357 [ABF07243.1]
GT21 (1): Rmet_3407 [ABF10279.1]
GT28 (1): Rmet_3128 [ABF10000.1]
GT30 (1): Rmet_2714 [ABF09587.1]
GT41 (1): Rmet_5235 [ABF12094.1]
GT51 (7): Rmet_0558 [ABF07444.1]; Rmet_2152 [ABF09031.1]; Rmet_3053 [ABF09925.1]; Rmet_3274 [ABF10146.1]; Rmet_3529 [ABF10401.1]; Rmet_3992 [ABF10860.1]; Rmet_4835 [ABF11697.1]
GT83 (5): RMe0291 [CAI11254.1]; Rmet_6130 (UbiE) [CAI11317.1]; RMe0294 [CAI11257.1]; Rmet_4587 [ABF11449.1]; 4-amino-4-deoxy-L-arabinosyltransferase (ArnT;ArnTCm;Rmet_4828) [ABF11690.1]
GT104 (1): Rmet_2411 [ABF09288.1]
GT107+GT107 (1): Rmet_5736 (KpsC) [ABF12595.1]
GT119 (2): Rmet_3129 (FtsW) [ABF10001.1]; Rmet_0055 (MrdB) [ABF06941.1]
GT121 (2): undecaprenyl-diphospho-oligosaccharyl transferase (O-antigen ligase) [ABF09585.1]; Rmet_0474 [ABF07360.1]
GTnc (2): Rmet_2728 [ABF09601.1]; Rmet_5928 [ABF12787.1]
CE4 (1): Rmet_0882 [ABF07768.1]
CE11 (1): Rmet_3121 [ABF09993.1]